C.cajan_28642 targets
Cajanus cajan, PlantRegMap

Method: promoter scan with the factor's binding motif, no further support

Genes with the motif in their promoter (273):
C.cajan_46134, C.cajan_12547, C.cajan_04263, C.cajan_10811, C.cajan_27576, C.cajan_08085, C.cajan_06722, C.cajan_44191, C.cajan_13878, C.cajan_43780, C.cajan_24306, C.cajan_20964, C.cajan_23571, C.cajan_41844, C.cajan_06735, C.cajan_28641, C.cajan_05487, C.cajan_20959, C.cajan_43231, C.cajan_13245, C.cajan_01238, C.cajan_43746, C.cajan_02756, C.cajan_22100, C.cajan_33638,
C.cajan_44193, C.cajan_24289, C.cajan_00367, C.cajan_35482, C.cajan_23417, C.cajan_28027, C.cajan_17947, C.cajan_25615, C.cajan_17866, C.cajan_10901, C.cajan_28158, C.cajan_21569, C.cajan_03572, C.cajan_43622, C.cajan_32130, C.cajan_12931, C.cajan_30470, C.cajan_06546, C.cajan_37047, C.cajan_10930, C.cajan_22650, C.cajan_42627, C.cajan_09496, C.cajan_38667, C.cajan_09186,
C.cajan_10692, C.cajan_09959, C.cajan_44871, C.cajan_19469, C.cajan_07568, C.cajan_08293, C.cajan_19148, C.cajan_15929, C.cajan_19982, C.cajan_06707, C.cajan_01669, C.cajan_18933, C.cajan_24597, C.cajan_16540, C.cajan_22216, C.cajan_04603, C.cajan_23703, C.cajan_13016, C.cajan_22468, C.cajan_15713, C.cajan_37285, C.cajan_09744, C.cajan_35617, C.cajan_01552, C.cajan_11997,
C.cajan_34501, C.cajan_10185, C.cajan_15571, C.cajan_08213, C.cajan_36917, C.cajan_12457, C.cajan_44499, C.cajan_10429, C.cajan_07130, C.cajan_44745, C.cajan_15368, C.cajan_20485, C.cajan_26857, C.cajan_18559, C.cajan_01538, C.cajan_36668, C.cajan_12217, C.cajan_07233, C.cajan_28422, C.cajan_19663, C.cajan_47550, C.cajan_38927, C.cajan_05309, C.cajan_14838, C.cajan_01221,
C.cajan_31963, C.cajan_29519, C.cajan_30475, C.cajan_35431, C.cajan_12588, C.cajan_13567, C.cajan_43550, C.cajan_17597, C.cajan_23511, C.cajan_48550, C.cajan_10502, C.cajan_08268, C.cajan_32276, C.cajan_41534, C.cajan_26311, C.cajan_36871, C.cajan_10999, C.cajan_48077, C.cajan_33545, C.cajan_09362, C.cajan_34739, C.cajan_18522, C.cajan_28998, C.cajan_26147, C.cajan_00262,
C.cajan_42667, C.cajan_06501, C.cajan_48125, C.cajan_26693, C.cajan_04213, C.cajan_13376, C.cajan_28273, C.cajan_19453, C.cajan_31809, C.cajan_31153, C.cajan_14721, C.cajan_17610, C.cajan_14400, C.cajan_13472, C.cajan_47168, C.cajan_03052, C.cajan_13913, C.cajan_33095, C.cajan_36280, C.cajan_15408, C.cajan_08972, C.cajan_09770, C.cajan_06821, C.cajan_22102, C.cajan_35471,
C.cajan_33935, C.cajan_13136, C.cajan_21519, C.cajan_19942, C.cajan_22525, C.cajan_00723, C.cajan_36675, C.cajan_07174, C.cajan_06424, C.cajan_25136, C.cajan_35545, C.cajan_14831, C.cajan_16534, C.cajan_35069, C.cajan_09970, C.cajan_38365, C.cajan_24316, C.cajan_23721, C.cajan_12484, C.cajan_31752, C.cajan_39982, C.cajan_34623, C.cajan_14756, C.cajan_37782, C.cajan_08760,
C.cajan_36463, C.cajan_30361, C.cajan_37966, C.cajan_13351, C.cajan_17276, C.cajan_37055, C.cajan_15819, C.cajan_05478, C.cajan_22914, C.cajan_32346, C.cajan_36428, C.cajan_10213, C.cajan_24438, C.cajan_09712, C.cajan_18962, C.cajan_05307, C.cajan_04396, C.cajan_06464, C.cajan_28636, C.cajan_05492, C.cajan_20233, C.cajan_26131, C.cajan_03132, C.cajan_45061, C.cajan_42896,
C.cajan_46246, C.cajan_42393, C.cajan_07404, C.cajan_17193, C.cajan_39454, C.cajan_19604, C.cajan_22168, C.cajan_33655, C.cajan_14635, C.cajan_33654, C.cajan_23828, C.cajan_20018, C.cajan_31081, C.cajan_34550, C.cajan_07008, C.cajan_42067, C.cajan_03871, C.cajan_19891, C.cajan_26386, C.cajan_11728, C.cajan_37784, C.cajan_01627, C.cajan_48679, C.cajan_28819, C.cajan_27574,
C.cajan_44045, C.cajan_39287, C.cajan_39366, C.cajan_41680, C.cajan_16633, C.cajan_30275, C.cajan_00546, C.cajan_44978, C.cajan_23612, C.cajan_21418, C.cajan_32936, C.cajan_41728, C.cajan_45716, C.cajan_39435, C.cajan_05564, C.cajan_15250, C.cajan_21209, C.cajan_45533, C.cajan_07073, C.cajan_28586, C.cajan_39233, C.cajan_17604, C.cajan_37866, C.cajan_06245, C.cajan_14830,
C.cajan_17133, C.cajan_01663, C.cajan_44598, C.cajan_31219, C.cajan_26753, C.cajan_04875, C.cajan_21245, C.cajan_42737, C.cajan_34182, C.cajan_32052, C.cajan_09056, C.cajan_00366, C.cajan_12011, C.cajan_19715, C.cajan_46118, C.cajan_15568, C.cajan_16256, C.cajan_40301, C.cajan_06207, C.cajan_12140, C.cajan_08227, C.cajan_09784, C.cajan_31898
